Protein modification > lipidation > glycophosphatidylinositol (GPI) anchor addition > GPI pre-assembly > mannosyltransferase-III (PIG-B)
Hordeum vulgare, MapMan bin assignment (PLAZA 5.0)

Identifier: 18.3.4.1.5
Parent bin: Protein modification > lipidation > glycophosphatidylinositol (GPI) anchor addition > GPI pre-assembly

Genes assigned to this bin (1):
- Horvu_MOREX_6H01G036300
